Organism: Allium sativum
Source: MapMan bin assignment (PLAZA 5.0)

Genes assigned to this bin (13):
Asa0G03957, Asa0G03958, Asa0G04223, Asa1G04023, Asa2G05377, Asa2G06480, Asa2G06488, Asa5G01787, Asa7G00916, Asa7G01480, Asa7G02978, Asa7G02988, Asa7G03083

MapMan bin: Cell cycle organisation > cytokinesis > endoplasmic reticulum (ER) reorganisation > ER tubulae formation factor (RHD3/RL)
Identifier: 13.4.5.2
Parent bin: Cell cycle organisation > cytokinesis > endoplasmic reticulum (ER) reorganisation
